Coenzyme A biosynthesis in Xenorhabdus eapokensis

Class: Cofactor biosynthesis. Proteins placed by automatic annotation (unreviewed entries).

Sub-pathway: CoA from (R)-pantothenate
Step 1 of 5: pantothenate kinase (EC 2.7.1.33). Genes: coaA (Xedl_03199, A0A1Q5TKE9)
  (R)-pantothenate + ATP = (R)-4'-phosphopantothenate + ADP + H(+) [RHEA:16373]
Step 3 of 5: phosphopantothenoylcysteine decarboxylase (EC 4.1.1.36); phosphopantothenate--cysteine ligase (CTP) (EC 6.3.2.5). Genes: coaBC (Xedl_03087, A0A1Q5TKU2)
  N-[(R)-4-phosphopantothenoyl]-L-cysteine + H(+) = (R)-4'-phosphopantetheine + CO2 [RHEA:16793]
  (R)-4'-phosphopantothenate + L-cysteine + CTP = N-[(R)-4-phosphopantothenoyl]-L-cysteine + CMP + diphosphate + H(+) [RHEA:19397]
Step 4 of 5: pantetheine-phosphate adenylyltransferase (EC 2.7.7.3). Genes: coaD (Xedl_03096, A0A1Q5TKV1)
  (R)-4'-phosphopantetheine + ATP + H(+) = 3'-dephospho-CoA + diphosphate [RHEA:19801]
Step 5 of 5: dephospho-CoA kinase (EC 2.7.1.24). Genes: coaE (Xedl_01321, A0A1Q5TVB1)
  3'-dephospho-CoA + ATP = ADP + CoA + H(+) [RHEA:18245]
